Vitamins and Cofactor Biosynthesis in Sphaerobacter thermophilus DSM 20745
Subsystem of EMBL GEMs Sphaerobacter thermophilus DSM 20745, a genome-scale metabolic model of Sphaerobacter thermophilus DSM 20745. It holds 7 reactions and 5 genes.
The model file names no subsystems; reactions are grouped by the subsystem or pathway that their identifiers have in BiGG, VMH, KEGG or MetaCyc, so a group may be only a fragment of its pathway.

1. Hydroxymethylpyrimidine kinase (CTP) (HMPK2)
   4-Amino-5-hydroxymethyl-2-methylpyrimidine + CTP -> 4-Amino-2-methyl-5-phosphomethylpyrimidine + CDP + H+  (cytosol)
   Genes: WP_012871978.1

2. Hydroxymethylpyrimidine kinase (UTP) (HMPK3)
   4-Amino-5-hydroxymethyl-2-methylpyrimidine + UTP -> 4-Amino-2-methyl-5-phosphomethylpyrimidine + H+ + UDP  (cytosol)
   Genes: WP_012871978.1

3. Hydroxymethylpyrimidine kinase (GTP) (HMPK4)
   4-Amino-5-hydroxymethyl-2-methylpyrimidine + GTP -> 4-Amino-2-methyl-5-phosphomethylpyrimidine + GDP + H+  (cytosol)
   Genes: WP_012871978.1

4. Phosphopantothenate-cysteine ligase (PPNCL), EC 6.3.2.5
   D-4'-Phosphopantothenate + CTP + L-Cysteine -> N-((R)-4-Phosphopantothenoyl)-L-cysteine + CDP + H+ + Phosphate  (cytosol)
   Genes: WP_012871510.1

5. Oxygen Independent coproporphyrinogen-III oxidase (CPPPGOAN2)
   2 S-Adenosyl-L-methionine + Coproporphyrinogen III + 2 NADPH + 2 Ferredoxin (oxidized form 4:2) -> 2 CO2 + 2 5'-Deoxyadenosine + 2 H+ + 2 L-Methionine + 2 NADP+ + Protoporphyrinogen IX + 2 Ferredoxin (reduced form 4:2)  (cytosol)
   Genes: WP_012872852.1

6. 2C-methyl-D-erythritol 2,4 cyclodiphosphate dehydratase (MECDPDH4)
   2-C-methyl-D-erythritol 2,4-cyclodiphosphate + H+ + Ferredoxin (reduced form 4:2) -> 1-hydroxy-2-methyl-2-(E)-butenyl 4-diphosphate + H2O + Ferredoxin (oxidized form 4:2)  (cytosol)
   Genes: WP_012870948.1

7. Protoporphyrinogen oxidase (anaerobic, FAD) (PPPGO4)
   3 FAD + Protoporphyrinogen IX -> 3 FADH2 + Protoporphyrin  (cytosol)
   Genes: WP_012872789.1